L-arginine biosynthesis in Halogranum gelatinilyticum

Class: Amino-acid biosynthesis. Proteins placed by automatic annotation (unreviewed entries).

Sub-pathway: carbamoyl phosphate from bicarbonate
Step 1 of 1: carbamoyl-phosphate synthase (glutamine-hydrolyzing) (EC 6.3.5.5). Genes: carA (SAMN04487949_1852, A0A1G9TPT8)
  hydrogencarbonate + L-glutamine + 2 ATP + H2O = carbamoyl phosphate + L-glutamate + 2 ADP + phosphate + 2 H(+) [RHEA:18633]
  L-glutamine + H2O = L-glutamate + NH4(+) [RHEA:15889]
Step 1 of 1: carbamoyl-phosphate synthase (glutamine-hydrolyzing) (EC 6.3.5.5); carbamoyl-phosphate synthase (ammonia) (EC 6.3.4.16). Genes: carB (SAMN04487949_1870, A0A1G9TQV8)
  hydrogencarbonate + L-glutamine + 2 ATP + H2O = carbamoyl phosphate + L-glutamate + 2 ADP + phosphate + 2 H(+) [RHEA:18633]
  hydrogencarbonate + NH4(+) + 2 ATP = carbamoyl phosphate + 2 ADP + phosphate + 2 H(+) [RHEA:18029]

Sub-pathway: L-arginine from L-ornithine and carbamoyl phosphate
Step 2 of 3: argininosuccinate synthase (EC 6.3.4.5). Genes: argG (SAMN04487949_0171, A0A1G9NZT5)
  L-citrulline + L-aspartate + ATP = 2-(N(omega)-L-arginino)succinate + AMP + diphosphate + H(+) [RHEA:10932]
Step 3 of 3: argininosuccinate lyase (EC 4.3.2.1). Genes: argH (SAMN04487949_0170, A0A1G9P0U1)
  2-(N(omega)-L-arginino)succinate = fumarate + L-arginine [RHEA:24020]

Not placed at a step:
Member: [amino-group carrier protein]-L-2-aminoadipate 6-kinase (EC 2.7.2.17); [amino-group carrier protein]-L-glutamate 6-kinase (EC 2.7.2.19). Genes: lysZ (SAMN04487949_0166, A0A1G9NZD6)
  [amino-group carrier protein]-C-terminal-N-(1,4-dicarboxybutan-1-yl)-L-glutamine + ATP = [amino-group carrier protein]-C-terminal-N-(1-carboxy-5-phosphooxy-5-oxopentan-1-yl)-L-glutamine + ADP [RHEA:41944]
  [amino-group carrier protein]-C-terminal-gamma-(L-glutamyl)-L-glutamate + ATP = [amino-group carrier protein]-C-terminal-gamma-(5-phospho-L-glutamyl)-L-glutamate + ADP [RHEA:52632]
Member: [amino group carrier protein]-gamma-(L-lysyl)-L-glutamate aminotransferase (EC 2.6.1.118); [amino-group carrier protein]-gamma-(L-ornithyl)-L-glutamate aminotransferase (EC 2.6.1.124). Genes: lysJ (SAMN04487949_0165, A0A1G9NYM4)
  [amino-group carrier protein]-C-terminal-gamma-(L-lysyl)-L-glutamate + 2-oxoglutarate = [amino-group carrier protein]-C-terminal-N-(1-carboxy-5-oxopentan-1-yl)-L-glutamine + L-glutamate [RHEA:41952]
  [amino-group carrier protein]-C-terminal-gamma-(L-ornithyl)-L-glutamate + 2-oxoglutarate = [amino-group carrier protein]-C-terminal-gamma-(L-glutamyl-5-semialdehyde)-L-glutamate + L-glutamate [RHEA:52672]
Member: [amino group carrier protein]-lysine hydrolase (EC 3.5.1.130); [amino group carrier protein]-ornithine hydrolase (EC 3.5.1.132). Genes: lysK (SAMN04487949_0164, A0A1G9P0C9)
  [amino-group carrier protein]-C-terminal-gamma-(L-lysyl)-L-glutamate + H2O = [amino-group carrier protein]-C-terminal-L-glutamate + L-lysine [RHEA:48684]
  [amino-group carrier protein]-C-terminal-gamma-(L-ornithyl)-L-glutamate + H2O = [amino-group carrier protein]-C-terminal-L-glutamate + L-ornithine [RHEA:52676]
Member: [amino-group carrier protein]-5-phospho-L-glutamate reductase (EC 1.2.1.106); [amino-group carrier protein]-6-phospho-L-2-aminoadipate reductase (EC 1.2.1.103). Genes: lysY (SAMN04487949_0167, A0A1G9NZG5)
  [amino-group carrier protein]-C-terminal-gamma-(L-glutamyl-5-semialdehyde)-L-glutamate + phosphate + NADP(+) = [amino-group carrier protein]-C-terminal-gamma-(5-phospho-L-glutamyl)-L-glutamate + NADPH + H(+) [RHEA:52668]
  [amino-group carrier protein]-C-terminal-N-(1-carboxy-5-oxopentan-1-yl)-L-glutamine + phosphate + NADP(+) = [amino-group carrier protein]-C-terminal-N-(1-carboxy-5-phosphooxy-5-oxopentan-1-yl)-L-glutamine + NADPH + H(+) [RHEA:41948]
